Ubiquinone biosynthesis in Paramixta manurensis

Class: Cofactor biosynthesis. Proteins placed by automatic annotation (unreviewed entries).

Member: chorismate lyase (EC 4.1.3.40). Genes: ubiC (PMPD1_4023, A0A6M8UJ16)
  chorismate = 4-hydroxybenzoate + pyruvate [RHEA:16505]
Member: 4-hydroxybenzoate polyprenyltransferase (EC 2.5.1.39). Genes: ubiA (PMPD1_4022, A0A6M8UMA3)
  all-trans-octaprenyl diphosphate + 4-hydroxybenzoate = 4-hydroxy-3-(all-trans-octaprenyl)benzoate + diphosphate [RHEA:27782]
Member: 2-methoxy-6-polyprenyl-1,4-benzoquinol methylase (EC 2.1.1.201); demethylmenaquinone methyltransferase (EC 2.1.1.163). Genes: ubiE (PMPD1_4225, A0A6M8UE33)
  a 2-methoxy-6-(all-trans-polyprenyl)benzene-1,4-diol + S-adenosyl-L-methionine = a 5-methoxy-2-methyl-3-(all-trans-polyprenyl)benzene-1,4-diol + S-adenosyl-L-homocysteine + H(+) [RHEA:28286]
  a 2-demethylmenaquinol + S-adenosyl-L-methionine = a menaquinol + S-adenosyl-L-homocysteine + H(+) [RHEA:42640]
Member: 4-hydroxy-3-polyprenylbenzoate decarboxylase (EC 4.1.1.98). Genes: ubiD (PMPD1_4217, A0A6M8UED8)
  a 4-hydroxy-3-(all-trans-polyprenyl)benzoate + H(+) = a 2-(all-trans-polyprenyl)phenol + CO2 [RHEA:41680]
Member: 3-demethylubiquinol 3-O-methyltransferase (EC 2.1.1.64); 2-polyprenyl-6-hydroxyphenol methylase (EC 2.1.1.222). Genes: ubiG (PMPD1_2970, A0A6M8US43)
  a 3-demethylubiquinol + S-adenosyl-L-methionine = a ubiquinol + S-adenosyl-L-homocysteine + H(+) [RHEA:44380]
  a 3-(all-trans-polyprenyl)benzene-1,2-diol + S-adenosyl-L-methionine = a 2-methoxy-6-(all-trans-polyprenyl)phenol + S-adenosyl-L-homocysteine + H(+) [RHEA:31411]
Other members. Genes: PMPD1_1418 (A0A6M8U6R3), ubiT (PMPD1_0529, A0A6M8U7K3), ubiK (PMPD1_3807, A0A6M8UDD1), ubiJ (PMPD1_4224, A0A6M8UEY1), ubiV (PMPD1_0527, A0A6M8UFF1), ubiB (PMPD1_4223, A0A6M8UHM5), PMPD1_3625 (A0A6M8UI10), ubiU (PMPD1_0528, A0A6M8UJ39), PMPD1_3624 (A0A6M8UL74)
